EMBL GEMs Sinomonas mesophila MPKL 26: Cell Envelope Biosynthesis
Organism: Sinomonas mesophila MPKL 26
107 reactions and 40 genes.
The model file names no subsystems; reactions are grouped by the subsystem or pathway that their identifiers have in BiGG, VMH, KEGG or MetaCyc, so a group may be only a fragment of its pathway.

1. 3-oxoacyl-[acyl-carrier-protein] reductase (n-C4:0), EC 1.1.1.100
   Acetoacetyl-ACP + H+ + NADPH <-> (3R)-3-Hydroxyacyl-[acyl-carrier protein] + NADP+  (cytosol)
   Genes: WP_077488471.1 or WP_077489309.1 or WP_077489426.1 or WP_077489809.1

2. 3-hydroxyacyl-[acyl-carrier-protein] dehydratase (n-C4:0), EC 4.2.1.58
   (3R)-3-Hydroxyacyl-[acyl-carrier protein] -> But-2-enoyl-[acyl-carrier protein] + H2O  (cytosol)
   Genes: WP_077489814.1

3. Enoyl-[acyl-carrier-protein] reductase (NADPH) (n-C4:0), EC 2.3.1.86
   But-2-enoyl-[acyl-carrier protein] + H+ + NADPH -> Butyryl-ACP (n-C4:0ACP) + NADP+  (cytosol)

4. 3-oxoacyl-[acyl-carrier-protein] synthase (n-C6:0), EC 2.3.1.86
   Butyryl-ACP (n-C4:0ACP) + H+ + Malonyl-[acyl-carrier protein] -> 3-Oxohexanoyl-[acyl-carrier protein] + Acyl carrier protein + CO2  (cytosol)
   Genes: WP_077487689.1 or WP_077489813.1 or WP_077489816.1 or WP_077489817.1 or WP_077490119.1

5. 3-oxoacyl-[acyl-carrier-protein] reductase (n-C6:0), EC 2.3.1.86
   3-Oxohexanoyl-[acyl-carrier protein] + H+ + NADPH <-> (R)-3-Hydroxyhexanoyl-[acyl-carrier protein] + NADP+  (cytosol)
   Genes: WP_077488471.1 or WP_077489309.1 or WP_077489426.1 or WP_077489809.1

6. 3-hydroxyacyl-[acyl-carrier-protein] dehydratase (n-C6:0), EC 4.2.1.59
   (R)-3-Hydroxyhexanoyl-[acyl-carrier protein] -> H2O + Trans-Hex-2-enoyl-[acyl-carrier protein]  (cytosol)
   Genes: WP_077489814.1

7. Enoyl-[acyl-carrier-protein] reductase (NADPH) (n-C6:0), EC 2.3.1.86
   H+ + NADPH + Trans-Hex-2-enoyl-[acyl-carrier protein] -> Hexanoyl-ACP (n-C6:0ACP) + NADP+  (cytosol)

8. 3-oxoacyl-[acyl-carrier-protein] synthase (n-C8:0), EC 2.3.1.86
   H+ + Hexanoyl-ACP (n-C6:0ACP) + Malonyl-[acyl-carrier protein] -> 3-Oxooctanoyl-[acyl-carrier protein] + Acyl carrier protein + CO2  (cytosol)
   Genes: WP_077487689.1 or WP_077489813.1 or WP_077489816.1 or WP_077489817.1 or WP_077490119.1

9. 3-oxoacyl-[acyl-carrier-protein] reductase (n-C8:0), EC 2.3.1.86
   3-Oxooctanoyl-[acyl-carrier protein] + H+ + NADPH <-> (R)-3-Hydroxyoctanoyl-[acyl-carrier protein] + NADP+  (cytosol)
   Genes: WP_077488471.1 or WP_077489309.1 or WP_077489426.1 or WP_077489809.1

10. 3-hydroxyacyl-[acyl-carrier-protein] dehydratase (n-C8:0), EC 4.2.1.59
   (R)-3-Hydroxyoctanoyl-[acyl-carrier protein] -> H2O + Trans-Oct-2-enoyl-[acyl-carrier protein]  (cytosol)
   Genes: WP_077489814.1

11. Enoyl-[acyl-carrier-protein] reductase (NADPH) (n-C8:0), EC 2.3.1.86
   H+ + NADPH + Trans-Oct-2-enoyl-[acyl-carrier protein] -> NADP+ + Octanoyl-ACP (n-C8:0ACP)  (cytosol)

12. 3-oxoacyl-[acyl-carrier-protein] synthase (n-C10:0), EC 2.3.1.86
   H+ + Malonyl-[acyl-carrier protein] + Octanoyl-ACP (n-C8:0ACP) -> 3-Oxodecanoyl-[acyl-carrier protein] + Acyl carrier protein + CO2  (cytosol)
   Genes: WP_077487689.1 or WP_077489813.1 or WP_077489816.1 or WP_077489817.1 or WP_077490119.1

13. 3-oxoacyl-[acyl-carrier-protein] reductase (n-C10:0), EC 2.3.1.86
   3-Oxodecanoyl-[acyl-carrier protein] + H+ + NADPH <-> (R)-3-Hydroxydecanoyl-[acyl-carrier protein] + NADP+  (cytosol)
   Genes: WP_077488471.1 or WP_077489309.1 or WP_077489426.1 or WP_077489809.1

14. 3-hydroxyacyl-[acyl-carrier-protein] dehydratase (n-C10:0), EC 4.2.1.59
   (R)-3-Hydroxydecanoyl-[acyl-carrier protein] -> H2O + Trans-Dec-2-enoyl-[acyl-carrier protein]  (cytosol)
   Genes: WP_077489814.1

15. Trans-2-decenoyl-ACP isomerase
   Trans-Dec-2-enoyl-[acyl-carrier protein] <-> Cis-dec-3-enoyl-[acyl-carrier protein] (n-C10:1)  (cytosol)

16. 3-oxoacyl-[acyl-carrier-protein] synthase (n-C12:1), EC 2.3.1.41
   Cis-dec-3-enoyl-[acyl-carrier protein] (n-C10:1) + H+ + Malonyl-[acyl-carrier protein] -> 3-oxo-cis-dodec-5-enoyl-[acyl-carrier protein] + Acyl carrier protein + CO2  (cytosol)
   Genes: WP_077487689.1 or WP_077489813.1 or WP_077489816.1 or WP_077489817.1 or WP_077490119.1

17. 3-oxoacyl-[acyl-carrier-protein] reductase (n-C12:1), EC 1.1.1.100
   3-oxo-cis-dodec-5-enoyl-[acyl-carrier protein] + H+ + NADPH -> (R)-3-hydroxy-cis-dodec-5-enoyl-[acyl-carrier protein] + NADP+  (cytosol)
   Genes: WP_077488471.1 or WP_077489309.1 or WP_077489426.1 or WP_077489809.1

18. 3-hydroxyacyl-[acyl-carrier-protein] dehydratase (n-C12:1), EC 4.2.1.61
   (R)-3-hydroxy-cis-dodec-5-enoyl-[acyl-carrier protein] -> H2O + Trans-3-cis-5-dodecenoyl-[acyl-carrier protein]  (cytosol)
   Genes: WP_077489814.1

19. Enoyl-[acyl-carrier-protein] reductase (NADPH) (n-C12:1), EC 1.3.1.10
   H+ + NADPH + Trans-3-cis-5-dodecenoyl-[acyl-carrier protein] -> Cis-dodec-5-enoyl-[acyl-carrier protein] (n-C12:1) + NADP+  (cytosol)

20. 3-oxoacyl-[acyl-carrier-protein] synthase (n-C14:1), EC 2.3.1.41
   Cis-dodec-5-enoyl-[acyl-carrier protein] (n-C12:1) + H+ + Malonyl-[acyl-carrier protein] -> 3-oxo-cis-myristol-7-eoyl-[acyl-carrier protein] + Acyl carrier protein + CO2  (cytosol)
   Genes: WP_077487689.1 or WP_077489813.1 or WP_077489816.1 or WP_077489817.1 or WP_077490119.1

21. 3-oxoacyl-[acyl-carrier-protein] reductase (n-C14:1), EC 1.1.1.100
   3-oxo-cis-myristol-7-eoyl-[acyl-carrier protein] + H+ + NADPH -> (R)-3-hydroxy-cis-myristol-7-eoyl-[acyl-carrier protein] + NADP+  (cytosol)
   Genes: WP_077488471.1 or WP_077489309.1 or WP_077489426.1 or WP_077489809.1

22. 3-hydroxyacyl-[acyl-carrier-protein] dehydratase (n-C14:1), EC 4.2.1.61
   (R)-3-hydroxy-cis-myristol-7-eoyl-[acyl-carrier protein] -> H2O + Trans-3-cis-7-myristoleoyl-[acyl-carrier protein]  (cytosol)
   Genes: WP_077489814.1

23. Enoyl-[acyl-carrier-protein] reductase (NADH) (n-C14:1), EC 1.3.1.9
   H+ + NADH + Trans-3-cis-7-myristoleoyl-[acyl-carrier protein] -> NAD+ + Cis-tetradec-7-enoyl-[acyl-carrier protein] (n-C14:1)  (cytosol)

24. 3-oxoacyl-[acyl-carrier-protein] synthase (n-C16:1), EC 2.3.1.41
   H+ + Malonyl-[acyl-carrier protein] + Cis-tetradec-7-enoyl-[acyl-carrier protein] (n-C14:1) -> 3-oxo-cis-palm-9-eoyl-[acyl-carrier protein] + Acyl carrier protein + CO2  (cytosol)
   Genes: WP_077487689.1 or WP_077489813.1 or WP_077489816.1 or WP_077489817.1 or WP_077490119.1

25. 3-oxoacyl-[acyl-carrier-protein] reductase (n-C16:1), EC 1.1.1.100
   3-oxo-cis-palm-9-eoyl-[acyl-carrier protein] + H+ + NADPH -> (R)-3-hydroxy-cis-palm-9-eoyl-[acyl-carrier protein] + NADP+  (cytosol)
   Genes: WP_077488471.1 or WP_077489309.1 or WP_077489426.1 or WP_077489809.1

26. 3-hydroxyacyl-[acyl-carrier-protein] dehydratase (n-C16:1), EC 4.2.1.61
   (R)-3-hydroxy-cis-palm-9-eoyl-[acyl-carrier protein] -> H2O + Trans-3-cis-9-palmitoleoyl-[acyl-carrier protein]  (cytosol)
   Genes: WP_077489814.1

27. Enoyl-[acyl-carrier-protein] reductase (NADPH) (n-C16:1), EC 1.3.1.10
   H+ + NADPH + Trans-3-cis-9-palmitoleoyl-[acyl-carrier protein] -> Cis-hexadec-9-enoyl-[acyl-carrier protein] (n-C16:1) + NADP+  (cytosol)

28. 3-oxoacyl-[acyl-carrier-protein] synthase (n-C18:1), EC 2.3.1.179
   H+ + Cis-hexadec-9-enoyl-[acyl-carrier protein] (n-C16:1) + Malonyl-[acyl-carrier protein] -> 3-oxo-cis-vacc-11-enoyl-[acyl-carrier protein] + Acyl carrier protein + CO2  (cytosol)
   Genes: WP_077487689.1 or WP_077489813.1 or WP_077489816.1 or WP_077489817.1 or WP_077490119.1

29. 3-oxoacyl-[acyl-carrier-protein] reductase (n-C18:1), EC 1.1.1.100
   3-oxo-cis-vacc-11-enoyl-[acyl-carrier protein] + H+ + NADPH -> (R)-3-hydroxy-cis-vacc-11-enoyl-[acyl-carrier protein] + NADP+  (cytosol)
   Genes: WP_077488471.1 or WP_077489309.1 or WP_077489426.1 or WP_077489809.1

30. 3-hydroxyacyl-[acyl-carrier-protein] dehydratase (n-C18:1), EC 4.2.1.61
   (R)-3-hydroxy-cis-vacc-11-enoyl-[acyl-carrier protein] -> H2O + Trans-3-cis-11-vacceoyl-[acyl-carrier protein]  (cytosol)
   Genes: WP_077489814.1

31. Enoyl-[acyl-carrier-protein] reductase (NADPH) (n-C18:1), EC 1.3.1.10
   H+ + NADPH + Trans-3-cis-11-vacceoyl-[acyl-carrier protein] -> NADP+ + Cis-octadec-11-enoyl-[acyl-carrier protein] (n-C18:1)  (cytosol)

32. Acyl-[acyl-carrier-protein] synthetase (n-C14:0), EC 6.2.1.20
   Acyl carrier protein + ATP + Tetradecanoate (n-C14:0) -> AMP + Myristoyl-ACP (n-C14:0ACP) + Diphosphate  (cytosol)
   Genes: WP_077490283.1

33. 3-oxoacyl-[acyl-carrier-protein] synthase (n-C16:0), EC 2.3.1.86
   H+ + Malonyl-[acyl-carrier protein] + Myristoyl-ACP (n-C14:0ACP) -> 3-Oxohexadecanoyl-[acyl-carrier protein] + Acyl carrier protein + CO2  (cytosol)
   Genes: WP_077487689.1 or WP_077489813.1 or WP_077489816.1 or WP_077489817.1 or WP_077490119.1

34. 3-oxoacyl-[acyl-carrier-protein] reductase (n-C16:0), EC 2.3.1.86
   3-Oxohexadecanoyl-[acyl-carrier protein] + H+ + NADPH <-> R-3-hydroxypalmitoyl-[acyl-carrier protein] + NADP+  (cytosol)
   Genes: WP_077488471.1 or WP_077489309.1 or WP_077489426.1 or WP_077489809.1

35. 3-hydroxyacyl-[acyl-carrier-protein] dehydratase (n-C16:0), EC 4.2.1.59
   R-3-hydroxypalmitoyl-[acyl-carrier protein] -> H2O + Trans-Hexadec-2-enoyl-[acyl-carrier protein]  (cytosol)
   Genes: WP_077489814.1

36. Enoyl-[acyl-carrier-protein] reductase (NADPH) (n-C16:0), EC 1.3.1.10
   H+ + NADPH + Trans-Hexadec-2-enoyl-[acyl-carrier protein] -> NADP+ + Palmitoyl-ACP (n-C16:0ACP)  (cytosol)

37. 3-oxoacyl-[acyl-carrier-protein] synthase (n-C18:0), EC 2.3.1.41
   H+ + Malonyl-[acyl-carrier protein] + Palmitoyl-ACP (n-C16:0ACP) -> 3-Oxooctadecanoyl-[acyl-carrier protein] + Acyl carrier protein + CO2  (cytosol)
   Genes: WP_077487689.1 or WP_077489813.1 or WP_077489816.1 or WP_077489817.1 or WP_077490119.1

38. 3-oxoacyl-[acyl-carrier-protein] reductase (n-C18:0), EC 1.1.1.100
   3-Oxooctadecanoyl-[acyl-carrier protein] + H+ + NADPH <-> (R)-3-Hydroxyoctadecanoyl-[acyl-carrier protein] + NADP+  (cytosol)
   Genes: WP_077488471.1 or WP_077489309.1 or WP_077489426.1 or WP_077489809.1

39. 3-hydroxyacyl-[acyl-carrier-protein] dehydratase (n-C18:0), EC 4.2.1.61
   (R)-3-Hydroxyoctadecanoyl-[acyl-carrier protein] -> H2O + Trans-octadec-2-enoyl-[acyl-carrier protein]  (cytosol)
   Genes: WP_077489814.1

40. Enoyl-[acyl-carrier-protein] reductase (NADH) (n-C18:0), EC 1.3.1.9
   H+ + NADH + Trans-octadec-2-enoyl-[acyl-carrier protein] -> NAD+ + Octadecanoyl-ACP (n-C18:0ACP)  (cytosol)

41. Acyl-[acyl-carrier-protein] synthetase  (n-C14:1), EC 6.2.1.20
   Acyl carrier protein + ATP + Tetradecenoate (n-C14:1) -> AMP + Diphosphate + Cis-tetradec-7-enoyl-[acyl-carrier protein] (n-C14:1)  (cytosol)
   Genes: WP_077490283.1

42. Acyl-[acyl-carrier-protein] synthetase  (n-C16:0), EC 6.2.1.20
   Acyl carrier protein + ATP + Hexadecanoate (n-C16:0) -> AMP + Palmitoyl-ACP (n-C16:0ACP) + Diphosphate  (cytosol)
   Genes: WP_077490283.1

43. Acyl-[acyl-carrier-protein] synthetase  (n-C16:1)
   Acyl carrier protein + ATP + Hexadecenoate (n-C16:1) -> AMP + Cis-hexadec-9-enoyl-[acyl-carrier protein] (n-C16:1) + Diphosphate  (cytosol)
   Genes: WP_077490283.1

44. Acyl-[acyl-carrier-protein] synthetase  (n-C12:0), EC 6.2.1.
   Acyl carrier protein + ATP + Dodecanoate (n-C12:0) -> AMP + Dodecanoyl-ACP (n-C12:0ACP) + Diphosphate  (cytosol)
   Genes: WP_077490283.1

45. 3-oxoacyl-[acyl-carrier-protein] synthase (n-C14:0), EC 2.3.1.86
   Dodecanoyl-ACP (n-C12:0ACP) + H+ + Malonyl-[acyl-carrier protein] -> 3-Oxotetradecanoyl-[acyl-carrier protein] + Acyl carrier protein + CO2  (cytosol)
   Genes: WP_077487689.1 or WP_077489813.1 or WP_077489816.1 or WP_077489817.1 or WP_077490119.1

46. 3-oxoacyl-[acyl-carrier-protein] reductase (n-C14:0), EC 2.3.1.86
   3-Oxotetradecanoyl-[acyl-carrier protein] + H+ + NADPH <-> (R)-3-Hydroxytetradecanoyl-[acyl-carrier protein] + NADP+  (cytosol)
   Genes: WP_077488471.1 or WP_077489309.1 or WP_077489426.1 or WP_077489809.1

47. 3-hydroxyacyl-[acyl-carrier-protein] dehydratase (n-C14:0), EC 4.2.1.59
   (R)-3-Hydroxytetradecanoyl-[acyl-carrier protein] -> H2O + Trans-Tetradec-2-enoyl-[acyl-carrier protein]  (cytosol)
   Genes: WP_077489814.1

48. Enoyl-[acyl-carrier-protein] reductase (NADPH) (n-C14:0), EC 2.3.1.86
   H+ + NADPH + Trans-Tetradec-2-enoyl-[acyl-carrier protein] -> Myristoyl-ACP (n-C14:0ACP) + NADP+  (cytosol)

49. Acyl-[acyl-carrier-protein] synthetase  (n-C10:0), EC 6.2.1.20
   Acyl carrier protein + ATP + Decanoate (n-C10:0) -> AMP + Decanoyl-ACP (n-C10:0ACP) + Diphosphate  (cytosol)
   Genes: WP_077490283.1

50. 3-oxoacyl-[acyl-carrier-protein] synthase (n-C12:0), EC 2.3.1.86
   Decanoyl-ACP (n-C10:0ACP) + H+ + Malonyl-[acyl-carrier protein] -> 3-Oxododecanoyl-[acyl-carrier protein] + Acyl carrier protein + CO2  (cytosol)
   Genes: WP_077487689.1 or WP_077489813.1 or WP_077489816.1 or WP_077489817.1 or WP_077490119.1

51. 3-oxoacyl-[acyl-carrier-protein] reductase (n-C12:0), EC 2.3.1.86
   3-Oxododecanoyl-[acyl-carrier protein] + H+ + NADPH <-> (R)-3-Hydroxydodecanoyl-[acyl-carrier protein] + NADP+  (cytosol)
   Genes: WP_077488471.1 or WP_077489309.1 or WP_077489426.1 or WP_077489809.1

52. Acyl-[acyl-carrier-protein] synthetase  (n-C8:0), EC 6.2.1.
   Acyl carrier protein + ATP + Octanoate (n-C8:0) -> AMP + Octanoyl-ACP (n-C8:0ACP) + Diphosphate  (cytosol)
   Genes: WP_077490283.1

53. D-alanine-D-alanine ligase (reversible), EC 6.3.2.4
   2 D-Alanine + ATP <-> ADP + D-Alanyl-D-alanine + H+ + Phosphate  (cytosol)
   Genes: WP_077487652.1

54. UDP-N-acetylmuramoyl-L-alanyl-D-glutamyl-meso-2,6-diaminopimeloyl-D-alanyl-D-alanine synthetase, EC 6.3.2.10
   D-Alanyl-D-alanine + ATP + UDP-N-acetylmuramoyl-L-alanyl-D-gamma-glutamyl-meso-2,6-diaminopimelate -> ADP + H+ + Phosphate + UDP-N-acetylmuramoyl-L-alanyl-D-glutamyl-meso-2,6-diaminopimeloyl-D-alanyl-D-alanine  (cytosol)
   Genes: WP_077489536.1

55. Phospho-N-acetylmuramoyl-pentapeptide-transferase (meso-2,6-diaminopimelate), EC 2.7.8.13
   Undecaprenyl phosphate + UDP-N-acetylmuramoyl-L-alanyl-D-glutamyl-meso-2,6-diaminopimeloyl-D-alanyl-D-alanine -> Undecaprenyl-diphospho-N-acetylmuramoyl-L-alanyl-D-glutamyl-meso-2,6-diaminopimeloyl-D-alanyl-D-alanine + UMP  (cytosol)
   Genes: WP_077489535.1

56. UDP-N-acetylglucosamine-N-acetylmuramyl-(pentapeptide)pyrophosphoryl-undecaprenol N-acetylglucosamine transferase, EC 2.4.1.227
   UDP-N-acetyl-D-glucosamine + Undecaprenyl-diphospho-N-acetylmuramoyl-L-alanyl-D-glutamyl-meso-2,6-diaminopimeloyl-D-alanyl-D-alanine -> H+ + Undecaprenyl-diphospho-N-acetylmuramoyl-(N-acetylglucosamine)-L-ala-D-glu-meso-2,6-diaminopimeloyl-D-ala-D-ala + UDP  (cytosol)
   Genes: WP_077489532.1

57. Fatty-acid-CoA thioesterase (decanoate), EC 3.1.2.2
   Decanoyl-CoA (n-C10:0CoA) + H2O -> CoA + Decanoate (n-C10:0) + H+  (cytosol)
   Genes: WP_077487713.1

58. Fatty-acid-CoA thioesterase (octanoate)
   H2O + Octanoyl-CoA (n-C8:0CoA) -> CoA + H+ + Octanoate (n-C8:0)  (cytosol)
   Genes: WP_077487713.1

59. Fatty-acid-CoA ligase (dodecanoate transport via vectoral Co-A coupling)
   ATP [cytosol] + CoA [cytosol] + Dodecanoate (n-C12:0) [periplasm] + H+ [periplasm] -> AMP [cytosol] + Dodecanoyl-CoA (n-C12:0CoA) [cytosol] + H+ [cytosol] + Diphosphate [cytosol]
   Genes: WP_077490283.1

60. Fatty-acid-CoA thioesterase (dodecanoate), EC 3.1.2.2
   Dodecanoyl-CoA (n-C12:0CoA) + H2O -> CoA + Dodecanoate (n-C12:0) + H+  (cytosol)
   Genes: WP_077487713.1

61. Fatty-acid-CoA ligase (tetradecanoate transport via vectoral Co-A coupling)
   ATP [cytosol] + CoA [cytosol] + H+ [periplasm] + Tetradecanoate (n-C14:0) [periplasm] -> AMP [cytosol] + H+ [cytosol] + Diphosphate [cytosol] + Tetradecanoyl-CoA (n-C14:0CoA) [cytosol]
   Genes: WP_077490283.1

62. Fatty-acid-CoA thioesterase (tetradecanoate), EC 3.1.2.2
   H2O + Tetradecanoyl-CoA (n-C14:0CoA) -> CoA + H+ + Tetradecanoate (n-C14:0)  (cytosol)
   Genes: WP_077487713.1 or WP_077488917.1

63. Fatty-acid-CoA ligase (tetradecenoate transport via vectoral Co-A coupling)
   ATP [cytosol] + CoA [cytosol] + H+ [periplasm] + Tetradecenoate (n-C14:1) [periplasm] -> AMP [cytosol] + H+ [cytosol] + Diphosphate [cytosol] + Tetradecenoyl-CoA (n-C14:1CoA) [cytosol]
   Genes: WP_077490283.1

64. Fatty-acid-CoA thioesterase (tetradecenoate)
   H2O + Tetradecenoyl-CoA (n-C14:1CoA) -> CoA + H+ + Tetradecenoate (n-C14:1)  (cytosol)
   Genes: WP_077487713.1

65. Fatty-acid-CoA ligase (hexadecanoate transport via vectoral Co-A coupling)
   ATP [cytosol] + CoA [cytosol] + H+ [periplasm] + Hexadecanoate (n-C16:0) [periplasm] -> AMP [cytosol] + H+ [cytosol] + Palmitoyl-CoA (n-C16:0CoA) [cytosol] + Diphosphate [cytosol]
   Genes: WP_077490283.1

66. Fatty-acid-CoA thioesterase (hexadecanoate), EC 3.1.2.22
   H2O + Palmitoyl-CoA (n-C16:0CoA) -> CoA + H+ + Hexadecanoate (n-C16:0)  (cytosol)
   Genes: WP_077487713.1 or WP_077488917.1

67. Fatty-acid-CoA ligase (hexadecenoate transport via vectoral Co-A coupling)
   ATP [cytosol] + CoA [cytosol] + H+ [periplasm] + Hexadecenoate (n-C16:1) [periplasm] -> AMP [cytosol] + H+ [cytosol] + Hexadecenoyl-CoA (n-C16:1CoA) [cytosol] + Diphosphate [cytosol]
   Genes: WP_077490283.1

68. Fatty-acid-CoA thioesterase (hexadecenoate)
   H2O + Hexadecenoyl-CoA (n-C16:1CoA) -> CoA + H+ + Hexadecenoate (n-C16:1)  (cytosol)
   Genes: WP_077487713.1 or WP_077488917.1

69. Fatty-acid-CoA ligase (octadecanoate transport via vectoral Co-A coupling)
   ATP [cytosol] + CoA [cytosol] + H+ [periplasm] + Octadecanoate (n-C18:0) [periplasm] -> AMP [cytosol] + H+ [cytosol] + Diphosphate [cytosol] + Stearoyl-CoA (n-C18:0CoA) [cytosol]
   Genes: WP_077490283.1

70. Fatty-acid-CoA thioesterase (octadecanoate), EC 3.1.2.2
   H2O + Stearoyl-CoA (n-C18:0CoA) -> CoA + H+ + Octadecanoate (n-C18:0)  (cytosol)
   Genes: WP_077487713.1

71. Fatty-acid-CoA ligase (octadecenoate transport via vectoral Co-A coupling)
   ATP [cytosol] + CoA [cytosol] + H+ [periplasm] + Octadecenoate (n-C18:1) [periplasm] -> AMP [cytosol] + H+ [cytosol] + Octadecenoyl-CoA (n-C18:1CoA) [cytosol] + Diphosphate [cytosol]
   Genes: WP_077490283.1

72. Fatty-acid-CoA thioesterase (octadecenoate)
   H2O + Octadecenoyl-CoA (n-C18:1CoA) -> CoA + H+ + Octadecenoate (n-C18:1)  (cytosol)
   Genes: WP_077487713.1

73. Fatty-acid-CoA ligase (hexanoate transport via vectoral Co-A coupling)
   ATP [cytosol] + CoA [cytosol] + H+ [periplasm] + Hexanoate (n-C6:0) [periplasm] -> AMP [cytosol] + H+ [cytosol] + Hexanoyl-CoA (n-C6:0CoA) [cytosol] + Diphosphate [cytosol]
   Genes: WP_077490283.1

74. Fatty-acid-CoA thioesterase (hexanoate)
   H2O + Hexanoyl-CoA (n-C6:0CoA) -> CoA + H+ + Hexanoate (n-C6:0)  (cytosol)
   Genes: WP_077487713.1

75. Glucosamine-1-phosphate N-acetyltransferase, EC 2.3.1.157
   Acetyl-CoA + D-Glucosamine 1-phosphate -> N-Acetyl-D-glucosamine 1-phosphate + CoA + H+  (cytosol)
   Genes: WP_077489773.1 or WP_077490459.1

76. UDP-N-acetylglucosamine diphosphorylase, EC 2.7.7.23
   N-Acetyl-D-glucosamine 1-phosphate + H+ + UTP -> Diphosphate + UDP-N-acetyl-D-glucosamine  (cytosol)
   Genes: WP_077489773.1 or WP_077490459.1

77. UDP-N-acetylglucosamine 1-carboxyvinyltransferase, EC 2.5.1.7
   Phosphoenolpyruvate + UDP-N-acetyl-D-glucosamine -> Phosphate + UDP-N-acetyl-3-O-(1-carboxyvinyl)-D-glucosamine  (cytosol)
   Genes: WP_077487651.1 or WP_077489474.1

78. UDP-N-acetylenolpyruvoylglucosamine reductase, EC 1.3.1.98
   H+ + NADPH + UDP-N-acetyl-3-O-(1-carboxyvinyl)-D-glucosamine -> NADP+ + UDP-N-acetylmuramate  (cytosol)
   Genes: WP_077490595.1

79. UDP-N-acetylmuramoyl-L-alanine synthetase, EC 6.3.2.8
   L-Alanine + ATP + UDP-N-acetylmuramate -> ADP + H+ + Phosphate + UDP-N-acetylmuramoyl-L-alanine  (cytosol)
   Genes: WP_077489531.1

80. UDP-N-acetylmuramoyl-L-alanyl-D-glutamate synthetase, EC 6.3.2.9
   ATP + D-Glutamate + UDP-N-acetylmuramoyl-L-alanine -> ADP + H+ + Phosphate + UDP-N-acetylmuramoyl-L-alanyl-D-glutamate  (cytosol)
   Genes: WP_077489534.1

81. UDP-N-acetylmuramoyl-L-alanyl-D-glutamyl-meso-2,6-diaminopimelate synthetase, EC 6.3.2.13
   Meso-2,6-Diaminoheptanedioate + ATP + UDP-N-acetylmuramoyl-L-alanyl-D-glutamate -> ADP + H+ + Phosphate + UDP-N-acetylmuramoyl-L-alanyl-D-gamma-glutamyl-meso-2,6-diaminopimelate  (cytosol)
   Genes: WP_077489603.1

82. Alpha-D-glucose cytidylyltransferase, EC 2.7.7.33
   CTP + D-Glucose 1-phosphate + H+ <-> Diphosphate + CDP-glucose  (cytosol)

83. CDP glucose 4 6 dehydratase, EC 4.2.1.45
   CDP-glucose -> H2O + CDP-4-dehydro-6-deoxy-D-glucose  (cytosol)

84. CDP 4 dehydro 6 deoxyglucose reductase
   H+ + NADH + CDP-4-dehydro-6-deoxy-D-glucose -> H2O + NAD+ + CDP-4-dehydro-3-6-dideoxy-D-glucose  (cytosol)

85. CDP abequose synthase
   H+ + NADH + CDP-4-dehydro-3-6-dideoxy-D-glucose -> NAD+ + CDP-abequose  (cytosol)

86. Abequosyl transferase
   CDP-abequose + Undecaprenyl diphosphate galactose-rhamnose-mannose -> CDP + H+ + Undecaprenyl diphosphate galactose-rhamnose-mannose-abequose  (cytosol)

87. O-antigen Acetyl-Transferase
   Acetyl-CoA + Undecaprenyl diphosphate galactose-rhamnose-mannose-abequose -> CoA + Undecaprenyl diphosphate galactose-rhamnose-mannose-abequose-acetyl  (cytosol)

88. Glucose-1-phosphate thymidylyltransferase, EC 2.7.7.24
   DTTP + D-Glucose 1-phosphate + H+ -> DTDPglucose + Diphosphate  (cytosol)
   Genes: WP_077490082.1 or WP_077490236.1

89. DTDPglucose 4,6-dehydratase, EC 4.2.1.46
   DTDPglucose -> DTDP-4-dehydro-6-deoxy-D-glucose + H2O  (cytosol)
   Genes: WP_077490069.1 or WP_077490080.1

90. DTDP-4-dehydrorhamnose 3,5-epimerase, EC 5.1.3.13
   DTDP-4-dehydro-6-deoxy-D-glucose -> DTDP-4-dehydro-6-deoxy-L-mannose  (cytosol)

91. DTDP-4-dehydrorhamnose reductase, EC 1.1.1.133
   DTDP-4-dehydro-6-deoxy-L-mannose + H+ + NADPH -> DTDP-L-rhamnose + NADP+  (cytosol)
   Genes: WP_077490079.1

92. Rhamnosyl transferase
   DTDP-L-rhamnose + Undecaprenyl diphosphate galactose -> DTDP + H+ + Undecaprenyl diphosphate galactose-rhamnose  (cytosol)

93. Mannosyl transferase
   GDP-D-mannose + Undecaprenyl diphosphate galactose-rhamnose -> GDP + H+ + Undecaprenyl diphosphate galactose-rhamnose-mannose  (cytosol)

94. UTP-glucose-1-phosphate uridylyltransferase (irreversible), EC 2.7.7.9
   D-Glucose 1-phosphate + H+ + UTP -> Diphosphate + UDPglucose  (cytosol)
   Genes: WP_077489949.1 or WP_077490084.1

95. UDPglucose 6-dehydrogenase, EC 1.1.1.22
   H2O + 2 NAD+ + UDPglucose -> 3 H+ + 2 NADH + UDP-D-glucuronate  (cytosol)
   Genes: WP_077490380.1

96. Glutamine-fructose-6-phosphate transaminase, EC 2.6.1.16
   D-Fructose 6-phosphate + L-Glutamine -> D-Glucosamine 6-phosphate + L-Glutamate  (cytosol)
   Genes: WP_077489805.1

97. Phosphoglucosamine mutase, EC 5.4.2.10
   D-Glucosamine 1-phosphate <-> D-Glucosamine 6-phosphate  (cytosol)

98. Glutamate racemase, EC 5.1.1.3
   D-Glutamate <-> L-Glutamate  (cytosol)
   Genes: WP_077490161.1

99. Mannose-1-phosphate guanylyltransferase (GDP), EC 2.7.7.22
   GDP + H+ + D-Mannose 1-phosphate -> GDP-D-mannose + Phosphate  (cytosol)
   Genes: WP_077490340.1

100. Myo-inositol 1-phosphatase, EC 3.1.3.25
   H2O + 1D-myo-Inositol 1-phosphate -> Myo-Inositol + Phosphate  (cytosol)
   Genes: WP_077489778.1 or WP_077490817.1

101. Murein polymerizing transglycosylase
   2 Undecaprenyl-diphospho-N-acetylmuramoyl-(N-acetylglucosamine)-L-ala-D-glu-meso-2,6-diaminopimeloyl-D-ala-D-ala -> 2 H+ + Two linked disacharide pentapeptide murein units (uncrosslinked, middle of chain) + 2 Undecaprenyl diphosphate  (extracellular space)
   Genes: WP_077488998.1

102. Murein crosslinking transpeptidase 1A:(A2pm->D-ala) (periplasm)
   Two linked disacharide pentapeptide murein units (uncrosslinked, middle of chain) -> D-Alanine + Two disacharide linked murein units, pentapeptide crosslinked tetrapeptide (A2pm->D-ala) (middle of chain)  (extracellular space)
   Genes: WP_077488998.1

103. Murein crosslinking transpeptidase 1B:(A2pm->A2pm) (periplasm)
   Two linked disacharide pentapeptide murein units (uncrosslinked, middle of chain) -> D-Alanyl-D-alanine + Two disacharide linked murein units, pentapeptide corsslinked tripeptide (A2pm->A2pm) (middle of chain)  (extracellular space)
   Genes: WP_077488998.1

104. Murein polymerizing transglycosylase 2 (three linked units)
   Two linked disacharide pentapeptide murein units (uncrosslinked, middle of chain) + Undecaprenyl-diphospho-N-acetylmuramoyl-(N-acetylglucosamine)-L-ala-D-glu-meso-2,6-diaminopimeloyl-D-ala-D-ala -> H+ + Three linked disacharide pentapeptide murein units (uncrosslinked, middle of chain) + Undecaprenyl diphosphate  (extracellular space)
   Genes: WP_077488998.1

105. Murein crosslinking transpeptidase 1A:(A2pm->D-ala) (periplasm)
   Three linked disacharide pentapeptide murein units (uncrosslinked, middle of chain) -> 2 D-Alanine + Three disacharide linked murein units (pentapeptide crosslinked tetrapeptide (A2pm->D-ala) tetrapeptide corsslinked tetrapeptide (A2pm->D-ala)) (middle of chain)  (extracellular space)
   Genes: WP_077488998.1

106. Undecaprenyl-diphosphatase
   H2O + Undecaprenyl diphosphate -> H+ + Phosphate + Undecaprenyl phosphate  (cytosol)
   Genes: WP_077488651.1

107. Undecaprenol-phosphate galactosephosphotransferase
   2 H+ + Undecaprenyl phosphate + UDPgalactose -> UMP + Undecaprenyl diphosphate galactose  (cytosol)